RNA biosynthesis > DNA-dependent RNA polymerase (Pol) complexes > Pol V catalytic components > subunit 1
Pisum sativum, MapMan bin assignment (PLAZA 5.0)

Identifier: 15.1.5.1
Parent bin: RNA biosynthesis > DNA-dependent RNA polymerase (Pol) complexes > Pol V catalytic components

Genes assigned to this bin (1):
- Psat4g144400
